A KEGG organism pathway
Organism: Deinococcus wulumuqiensis (Prokaryotes > Bacteria > Deinococcota > Deinococcus)
Derived from the reference map by orthology, which does not show that the pathway is active here.

Reactions:
  L-Aspartate => 4-Phospho-L-aspartate. ATP + L-Aspartate <=> ADP + 4-Phospho-L-aspartate (R00480, EC 2.7.2.4). Catalysed by aspartate kinase: DVJ83_04150.
  Sulfate => Adenylyl sulfate. ATP + Sulfate <=> Diphosphate + Adenylyl sulfate (R00529, EC 2.7.7.4). Catalysed by sulfate adenylyltransferase: sat (DVJ83_18285).
  (S)-4-Hydroxymandelate => 4-Hydroxyphenylglyoxylate. (S)-4-Hydroxymandelate + Oxygen <=> 4-Hydroxyphenylglyoxylate + Hydrogen peroxide (R06633, EC 1.1.3.46). Catalysed by 4-hydroxymandelate oxidase: DVJ83_02750.

Other genes on the map:
  DVJ83_01375: aspartate-semialdehyde dehydrogenase [K00133; EC 1.2.1.11]

This pathway is Monobactam biosynthesis - Deinococcus wulumuqiensis.
KEGG pathway dwu00261
Class: Metabolism > Biosynthesis of other secondary metabolites

Monobactams are beta-lactam antibiotics containing a monocyclic beta-lactam nucleus, which is structurally different from penicillin and cephalosporin core structures with another fused ring. This diagram shows biosynthesis of nocardicin A, a naturally occurring monobactam, via the pentapeptide formed by condensation of L-4-hydroxyphenylglycine (L-pHPG), L-arginine and L-serine. Other naturally occurring monobactams are also shown but the biosynthetic pathway is not yet fully characterized. Sulfazecin and other 3-aminomonobactamic acid derivatives are derived from serine or threonine, and tabtoxinine-beta-lactam is a phytotoxin. Aztreonam, a synthetic monobactam originally isolated as SQ 26,180 from Chromobacterium violaceum, is the first clinically used monobactam.
